MapMan bin: Cell wall organisation > cell wall proteins > hydroxyproline-rich glycoprotein activities > arabinogalactan-protein activities > Xylogen-type arabinogalactan protein (XYP/XYLP)
Species: Avicennia marina
Database: MapMan bin assignment (PLAZA 5.0)
Identifier: 21.4.1.1.4
Parent bin: Cell wall organisation > cell wall proteins > hydroxyproline-rich glycoprotein activities > arabinogalactan-protein activities

Genes assigned to this bin (18):
MSTRG.12784, MSTRG.18251, MSTRG.16571, MSTRG.20950, MSTRG.21864, MSTRG.5262, MSTRG.18862, MSTRG.21316, MSTRG.28104, MSTRG.27789, MSTRG.24733, MSTRG.6493, MSTRG.17657, MSTRG.18250, MSTRG.9970, MSTRG.17074, MSTRG.18481, MSTRG.18006
